One subsystem of EMBL GEMs Gillisia marina CBA3202, a genome-scale metabolic model of Gillisia marina CBA3202: 82 reactions and 33 genes.
The model file names no subsystems; reactions are grouped by the subsystem or pathway that their identifiers have in BiGG, VMH, KEGG or MetaCyc, so a group may be only a fragment of its pathway.

- AMP + ATP ⇌ 2 ADP in the cytosol. Adenylate kinase (EC 2.7.4.3), encoded by WP_010230597.1.
- AMP + GTP ⇌ ADP + GDP in the cytosol. Adentylate kinase (GTP) (EC 2.7.4.4), encoded by WP_010230597.1 or WP_010231043.1.
- 2 ATP + H+ → P1,P4-Bis(5'-adenosyl) tetraphosphate + Diphosphate in the cytosol. Ap4A synthetase (EC 2.7.7), encoded by WP_010230001.1.
- P1,P4-Bis(5'-adenosyl) tetraphosphate + H2O → 2 ADP + 2 H+ in the cytosol. Ap4A hydrolase (EC 3.6.1.41), no gene assigned.
- ATP + H+ + H2O → ITP + Ammonium in the cytosol. ATP amine hydrolysis (spontaneous) (EC 3.5.4.18), spontaneous (no gene).
- AMP + ITP ⇌ ADP + IDP in the cytosol. Adentylate kinase (ITP), encoded by WP_010230597.1.
- H2O + ITP → H+ + IDP + Phosphate in the cytosol. Nucleoside-triphosphatase (ITP) (EC 3.6.1.5), encoded by WP_010228925.1.
- H2O + ITP → H+ + IMP + Diphosphate in the cytosol. Nucleoside triphosphate pyrophosphorylase (itp) (EC 3.6.1.8), encoded by WP_010229192.1 or WP_010231180.1.
- H2O + IMP → Inosine + Phosphate in the cytosol. 5'-nucleotidase (IMP) (EC 3.1.3.5), encoded by WP_029331706.1.
- Inosine + Phosphate ⇌ Hypoxanthine + Alpha-D-Ribose 1-phosphate in the cytosol. Purine-nucleoside phosphorylase (Inosine) (EC 2.4.2.15), encoded by WP_081483383.1.
- Deoxyinosine + Phosphate ⇌ 2-Deoxy-D-ribose 1-phosphate + Hypoxanthine in the cytosol. Purine-nucleoside phosphorylase (Deoxyinosine) (EC 2.4.2.4), encoded by WP_081483383.1.
- Deoxyuridine + Phosphate ⇌ 2-Deoxy-D-ribose 1-phosphate + Uracil in the cytosol. Deoxyuridine phosphorylase (EC 2.4.2.4), encoded by WP_081483383.1.
- Deoxyadenosine + Phosphate ⇌ 2-Deoxy-D-ribose 1-phosphate + Adenine in the cytosol. Purine-nucleoside phosphorylase (Deoxyadenosine) (EC 2.4.2.1), encoded by WP_081483383.1.
- Deoxyguanosine + Phosphate ⇌ 2-Deoxy-D-ribose 1-phosphate + Guanine in the cytosol. Purine-nucleoside phosphorylase (Deoxyguanosine) (EC 2.4.2.4), encoded by WP_081483383.1.
- Guanine + 5-Phospho-alpha-D-ribose 1-diphosphate → GMP + Diphosphate in the cytosol. Guanine phosphoribosyltransferase (EC 2.4.2.8), encoded by WP_010228881.1.
- ATP + GMP ⇌ ADP + GDP in the cytosol. Guanylate kinase (GMP:ATP) (EC 2.7.4.8), encoded by WP_010231043.1.
- GMP + H2O → Guanosine + Phosphate in the cytosol. 5'-nucleotidase (GMP) (EC 3.1.3.5), encoded by WP_010227780.1 or WP_029331706.1.
- Guanosine + Phosphate ⇌ Guanine + Alpha-D-Ribose 1-phosphate in the cytosol. Purine-nucleoside phosphorylase (Guanosine) (EC 2.4.2.15), encoded by WP_081483383.1.
- Adenosine + Phosphate ⇌ Adenine + Alpha-D-Ribose 1-phosphate in the cytosol. Purine-nucleoside phosphorylase (Adenosine) (EC 2.4.2.1), encoded by WP_081483383.1.
- Adenine + 5-Phospho-alpha-D-ribose 1-diphosphate → AMP + Diphosphate in the cytosol. Adenine phosphoribosyltransferase (EC 2.4.2.8), encoded by WP_010228881.1.
- Phosphate + Xanthosine ⇌ Alpha-D-Ribose 1-phosphate + Xanthine in the cytosol. Purine-nucleoside phosphorylase (Xanthosine) (EC 2.4.2.1), encoded by WP_081483383.1.
- Phosphate + Uridine ⇌ Alpha-D-Ribose 1-phosphate + Uracil in the cytosol. Pyrimidine-nucleoside phosphorylase (uracil) (EC 2.4.2.3), encoded by WP_010228418.1.
- 5-Phospho-alpha-D-ribose 1-diphosphate + Uracil → Diphosphate + UMP in the cytosol. Uracil phosphoribosyltransferase (EC 2.4.2.9), encoded by WP_010227164.1 or WP_010232255.1.
- H2O + UMP → Phosphate + Uridine in the cytosol. 5'-nucleotidase (UMP) (EC 3.1.3.5), encoded by WP_010227780.1 or WP_010230157.1 or WP_029331706.1.
- ATP + Uridine → ADP + H+ + UMP in the cytosol. Uridine kinase  ATPUridine (EC 2.7.1.48), encoded by WP_010231271.1.
- ATP + UMP ⇌ ADP + UDP in the cytosol. UMP kinase (EC 2.7.4.4), encoded by WP_010229109.1 or WP_010230246.1.
- GTP + Uridine → GDP + H+ + UMP in the cytosol. Uridine kinase (GTP:Uridine) (EC 2.7.1.48), encoded by WP_010231271.1.
- Cytosine + H+ + H2O → Ammonium + Uracil in the cytosol. Cytosine deaminase (EC 3.5.4.1), encoded by WP_010231478.1.
- ATP + CMP ⇌ ADP + CDP in the cytosol. Cytidylate kinase (CMP) (EC 2.7.4.25), encoded by WP_010229109.1.
- ATP + CDP ⇌ ADP + CTP in the cytosol. Nucleoside-diphosphate kinase (ATP:CDP) (EC 2.7.4.6), encoded by WP_010231228.1.
- CTP + H2O → CDP + H+ + Phosphate in the cytosol. Nucleoside-triphosphatase (CTP) (EC 3.6.1.5), encoded by WP_010228925.1.
- CDP + H+ + Phosphoenolpyruvate → CTP + Pyruvate in the cytosol. Pyruvate kinase(4) (EC 2.7.1.40), encoded by WP_010227413.1.
- CTP + H2O → CMP + H+ + Diphosphate in the cytosol. Nucleoside triphosphate pyrophosphorylase (ctp) (EC 3.6.1.8), encoded by WP_010231180.1.
- CDP + Reduced thioredoxin → DCDP + H2O + Oxidized thioredoxin in the cytosol. Ribonucleoside-diphosphate reductase (CDP) (EC 1.17.4.1), encoded by WP_010231703.1 or (WP_010231456.1 and WP_010231459.1) or (WP_010231456.1 and WP_010231459.1 and WP_010232387.1).
- ATP + DCMP ⇌ ADP + DCDP in the cytosol. Cytidylate kinase (dCMP) (EC 2.7.4.25), encoded by WP_010229109.1.
- ATP + DCDP ⇌ ADP + DCTP in the cytosol. Nucleoside-diphosphate kinase (ATP:dCDP) (EC 2.7.4.6), encoded by WP_010231228.1.
- DCTP + H2O → DCMP + H+ + Diphosphate in the cytosol. Nucleoside triphosphate pyrophosphorylase (dctp) (EC 3.6.1.65), encoded by WP_010231180.1.
- DCMP + H2O → Deoxycytidine + Phosphate in the cytosol. 5'-nucleotidase (dCMP) (EC 3.1.3.89), encoded by WP_010227780.1 or WP_029331706.1.
- Deoxycytidine + H+ + H2O → Deoxyuridine + Ammonium in the cytosol. Deoxycytidine deaminase (EC 3.5.4.5), encoded by WP_010230531.1.
- ATP + Deoxyuridine → ADP + DUMP + H+ in the cytosol. Deoxyuridine kinase (ATP:Deoxyuridine) (EC 2.7.1.21), encoded by WP_010230189.1.
- DUMP + H2O → Deoxyuridine + Phosphate in the cytosol. 5'-nucleotidase (dUMP) (EC 3.1.3.89), encoded by WP_010227780.1 or WP_010230157.1 or WP_029331706.1.
- DUMP + 5,10-Methylenetetrahydrofolate → 7,8-Dihydrofolate + DTMP in the cytosol. Thymidylate synthase (EC 2.1.1.45), encoded by WP_010228990.1.
- ATP + DTMP ⇌ ADP + DTDP in the cytosol. DTMP kinase (EC 2.7.4.9), no gene assigned.
- ATP + DTDP ⇌ ADP + DTTP in the cytosol. Nucleoside-diphosphate kinase (ATP:dTDP) (EC 2.7.4.6), encoded by WP_010231228.1.
- DTTP + H2O → DTMP + H+ + Diphosphate in the cytosol. Nucleoside triphosphate pyrophosphorylase (dttp) (EC 3.6.1.19), encoded by WP_010231180.1.
- DTMP + H2O → Phosphate + Thymidine in the cytosol. 5'-nucleotidase (dTMP) (EC 3.1.3.89), encoded by WP_010227780.1 or WP_010230157.1 or WP_029331706.1.
- ATP + Thymidine → ADP + DTMP + H+ in the cytosol. Thymidine kinase (ATP:thymidine) (EC 2.7.1.21), encoded by WP_010230189.1.
- ATP + DUMP ⇌ ADP + DUDP in the cytosol. Uridylate kinase (dUMP) (EC 2.7.4.9), encoded by WP_010229109.1.
- ATP + DUDP ⇌ ADP + DUTP in the cytosol. Nucleoside-diphosphate kinase (ATP:dUDP) (EC 2.7.4.6), encoded by WP_010231228.1.
- DUTP + H2O → DUMP + H+ + Diphosphate in the cytosol. DUTP diphosphatase (EC 3.6.1.23), encoded by WP_010231180.1 or WP_010231540.1.
- GTP + H+ + H2O → Ammonium + XTP in the cytosol. GTP amine hydrolysis (spontaneous), spontaneous (no gene).
- H2O + XTP → H+ + Diphosphate + Xanthosine 5'-phosphate in the cytosol. Nucleoside triphosphate pyrophosphorylase (xtp) (EC 3.6.1.66), encoded by WP_010229192.1.
- H2O + Xanthosine 5'-phosphate → Phosphate + Xanthosine in the cytosol. 5'-nucleotidase (XMP) (EC 3.1.3.5), encoded by WP_010227780.1 or WP_029331706.1.
- ATP + GDP ⇌ ADP + GTP in the cytosol. Nucleoside-diphosphate kinase (ATP:GDP) (EC 2.7.4.6), encoded by WP_010231228.1.
- ATP + UDP ⇌ ADP + UTP in the cytosol. Nucleoside-diphosphate kinase (ATP:UDP) (EC 2.7.4.6), encoded by WP_010231228.1.
- H2O + UTP → H+ + Diphosphate + UMP in the cytosol. Nucleoside triphosphate pyrophosphorylase (utp) (EC 3.6.1.8), encoded by WP_010231180.1.
- ATP + H+ + Nicotinate D-ribonucleotide ⇌ Deamino-NAD+ + Diphosphate in the cytosol. Nicotinate-nucleotide adenylyltransferase (EC 2.7.7.18), encoded by WP_010230757.1.
- CMP + H2O → Cytidine + Phosphate in the cytosol. 5'-nucleotidase (CMP) (EC 3.1.3.91), encoded by WP_010227780.1 or WP_029331706.1.
- Cytidine + H+ + H2O → Ammonium + Uridine in the cytosol. Cytidine deaminase (EC 3.5.4.5), encoded by WP_010230531.1.
- ATP + Cytidine → ADP + CMP + H+ in the cytosol. ATP:cytidine 5'-phosphotransferase (EC 2.7.1.48), encoded by WP_010231271.1.
- Cytidine + GTP → CMP + GDP + H+ in the cytosol. Cytidine kinase (GTP) (EC 2.7.1.48), encoded by WP_010231271.1.
- AMP + H2O → Adenosine + Phosphate in the cytosol. 5'-nucleotidase (AMP) (EC 3.1.3.5), encoded by WP_010227780.1 or WP_029331706.1.
- Adenosine + ATP → ADP + AMP + H+ in the cytosol. Adenosine kinase (EC 2.7.1.74), encoded by WP_010227405.1 or WP_010228960.1 or WP_010230597.1.
- GTP + H2O → GDP + H+ + Phosphate in the cytosol. Nucleoside-triphosphatase (GTP) (EC 3.6.5.6), encoded by WP_010228925.1.
- GTP + H2O → GMP + H+ + Diphosphate in the cytosol. Nucleoside triphosphate pyrophosphorylase (gtp) (EC 3.6.1.8), encoded by WP_010228594.1 or WP_010231180.1.
- ATP + H2O → AMP + H+ + Diphosphate in the cytosol. Nucleoside triphosphate pyrophosphorylase (atp) (EC 3.6.1.8), encoded by WP_010231180.1.
- H+ + Phosphoenolpyruvate + UDP → Pyruvate + UTP in the cytosol. Pyruvate kinase(2) (EC 2.7.1.40), encoded by WP_010227413.1.
- GDP + H+ + Phosphoenolpyruvate → GTP + Pyruvate in the cytosol. Pyruvate kinase(3) (EC 2.7.1.40), encoded by WP_010227413.1.
- ADP + Reduced thioredoxin → DADP + H2O + Oxidized thioredoxin in the cytosol. Ribonucleoside-diphosphate reductase (ADP) (EC 1.17.4.1), encoded by WP_010231703.1 or (WP_010231456.1 and WP_010231459.1) or (WP_010231456.1 and WP_010231459.1 and WP_010232387.1).
- ATP + DAMP ⇌ ADP + DADP in the cytosol. Deoxyadenylate kinase (EC 2.7.4.3), encoded by WP_010230597.1 or WP_010231143.1.
- ATP + DADP ⇌ ADP + DATP in the cytosol. Nucleoside-diphosphate kinase (ATP:dADP) (EC 2.7.4.6), encoded by WP_010231228.1.
- DATP + H+ + H2O → DITP + Ammonium in the cytosol. DATP amine hydrolysis (spontaneous), spontaneous (no gene).
- DITP + H2O → DIMP + H+ + Diphosphate in the cytosol. Nucleoside triphosphate pyrophosphorylase (ditp) (EC 3.6.1.66), encoded by WP_010229192.1 or WP_010231180.1.
- DIMP + H2O → Deoxyinosine + Phosphate in the cytosol. 5'-nucleotidase (dIMP), no gene assigned.
- DATP + H2O → DAMP + H+ + Diphosphate in the cytosol. Nucleoside triphosphate pyrophosphorylase (datp) (EC 3.6.1.19), encoded by WP_010231180.1.
- DAMP + H2O → Deoxyadenosine + Phosphate in the cytosol. 5'-nucleotidase (dAMP) (EC 3.1.3.89), encoded by WP_010227780.1 or WP_029331706.1.
- GDP + Reduced thioredoxin → DGDP + H2O + Oxidized thioredoxin in the cytosol. Ribonucleoside-diphosphate reductase (GDP) (EC 1.17.4.1), encoded by WP_010231703.1 or (WP_010231456.1 and WP_010231459.1) or (WP_010231456.1 and WP_010231459.1 and WP_010232387.1).
- ATP + DGMP ⇌ ADP + DGDP in the cytosol. Deoxyguanylate kinase (dGMP:ATP) (EC 2.7.4.8), encoded by WP_010231043.1.
- ATP + DGDP ⇌ ADP + DGTP in the cytosol. Nucleoside-diphosphate kinase (ATP:dGDP) (EC 2.7.4.6), encoded by WP_010231228.1.
- DGTP + H2O → DGMP + H+ + Diphosphate in the cytosol. Nucleoside triphosphate pyrophosphorylase (dgtp) (EC 3.6.1.19), encoded by WP_010228594.1 or WP_010231180.1.
- DGMP + H2O → Deoxyguanosine + Phosphate in the cytosol. 5'-nucleotidase (dGMP) (EC 3.1.3.89), encoded by WP_010227780.1 or WP_029331706.1.
- Reduced thioredoxin + UDP → DUDP + H2O + Oxidized thioredoxin in the cytosol. Ribonucleoside-diphosphate reductase (UDP) (EC 1.17.4.1), encoded by WP_010231703.1 or (WP_010231456.1 and WP_010231459.1) or (WP_010231456.1 and WP_010231459.1 and WP_010232387.1).

Genes: WP_010230597.1, WP_010231043.1, WP_010227405.1, WP_010228960.1, WP_010228881.1, WP_010230001.1, WP_010231478.1, WP_010230531.1, WP_010231271.1, WP_010229109.1, WP_010231143.1, WP_010230189.1, WP_081483383.1, WP_010231180.1, WP_010231540.1, WP_010231228.1, WP_010230757.1, WP_010227780.1, WP_010230157.1, WP_029331706.1, WP_010228925.1, WP_010228594.1, WP_010229192.1, WP_010227413.1, WP_010228418.1, WP_010231703.1, WP_010231456.1, WP_010231459.1, WP_010232387.1, WP_010228990.1, WP_010230246.1, WP_010227164.1, WP_010232255.1

Subsystem: Nucleotide Salvage Pathway